Target: A0A0G2K4W2
Organism: Rattus norvegicus (translated from human by orthology)
Identifier: A0A0G2K4W2

Regulation collected from pathway and interaction resources:
A0A0G2JSI8 regulates transcription of A0A0G2K4W2 [HTRIdb; PMID 20610535]
E2f4 regulates transcription of A0A0G2K4W2 [HTRIdb; PMID 17531812]
Foxp3 regulates transcription of A0A0G2K4W2 [HTRIdb; PMID 20554955]
Binding partners, no direction known: Txlna [HuRI, IntAct; PMID 25416956, 32296183]